L-serine biosynthesis in Apostichopus japonicus

Class: Amino-acid biosynthesis. Proteins placed by automatic annotation (unreviewed entries).

Sub-pathway: L-serine from 3-phospho-D-glycerate
Step 2 of 3: phosphoserine transaminase (EC 2.6.1.52). Genes: BSL78_17229 (A0A2G8KD22)
  O-phospho-L-serine + 2-oxoglutarate = 3-phosphooxypyruvate + L-glutamate [RHEA:14329]
  4-(phosphooxy)-L-threonine + 2-oxoglutarate = (R)-3-hydroxy-2-oxo-4-phosphooxybutanoate + L-glutamate [RHEA:16573]

Not placed at a step:
Other members. Genes: BSL78_11451 (A0A2G8KUH2)
